Chromatin organisation > nucleosome remodeling > SWI/SNF chromatin remodeling complexes > core modules > component BSH
Oryza sativa ssp. indica, MapMan bin assignment (PLAZA 5.0)

Identifier: 12.4.1.1.5
Parent bin: Chromatin organisation > nucleosome remodeling > SWI/SNF chromatin remodeling complexes > core modules

Genes assigned to this bin (1):
- OsR498G0204678100.01
